EMBL GEMs Altererythrobacter troitsensis JCM 17037: Glycine and Serine Metabolism
Organism: Altererythrobacter troitsensis JCM 17037
8 reactions and 8 genes.
The model file names no subsystems; reactions are grouped by the subsystem or pathway that their identifiers have in BiGG, VMH, KEGG or MetaCyc, so a group may be only a fragment of its pathway.

reaction | equation | compartment | EC | gene rule | PMID
D-serine dehydrogenase | NADP+ + D-Serine ⇌ 2-Aminomalonate semialdehyde + H+ + NADPH | cytosol | - | WP_057882283.1 | -
L-serine dehydrogenase | NADP+ + L-Serine ⇌ 2-Aminomalonate semialdehyde + H+ + NADPH | cytosol | 1.1.1.276 | WP_057882283.1 | -
Phosphoglycerate dehydrogenase | 3-Phospho-D-glycerate + NAD+ → 3-Phosphohydroxypyruvate + H+ + NADH | cytosol | 1.1.1.95 | WP_057882672.1 or WP_057883850.1 | -
Phosphoserine transaminase | 3-Phosphohydroxypyruvate + L-Glutamate → 2-Oxoglutarate + O-Phospho-L-serine | cytosol | 2.6.1.52 | WP_057883851.1 | -
Phosphoserine phosphatase (L-serine) | H2O + O-Phospho-L-serine → Phosphate + L-Serine | cytosol | 3.1.3.3 | WP_057882794.1 | -
Glycine hydroxymethyltransferase, reversible | L-Serine + 5,6,7,8-Tetrahydrofolate ⇌ Glycine + H2O + 5,10-Methylenetetrahydrofolate | cytosol | 2.1.2.1 | WP_057882771.1 | -
Glycine C-acetyltransferase | Acetyl-CoA + Glycine ⇌ L-2-Amino-3-oxobutanoate + CoA | cytosol | 2.3.1.37 | WP_057882549.1 | -
L-serine deaminase | L-Serine → Ammonium + Pyruvate | cytosol | 4.3.1.19 | WP_057883916.1 | -